A KEGG organism pathway
Organism: Crinalium epipsammum (Prokaryotes > Bacteria > Cyanobacteriota > Crinalium)
The steps and any description are KEGG's general ones. This genome's genes are matched to them by orthology.

## Reactions
* Glucosylceramide => N-Acylsphingosine. Glucosylceramide + H2O <=> D-Glucose + N-Acylsphingosine (R01498, EC 3.2.1.45). Catalysed by non-lysosomal glucosylceramidase: Cri9333_4001.
* D-Glucosylsphingosine => Sphingosine. D-Glucosylsphingosine + H2O <=> D-Glucose + Sphingosine (R13178, EC 3.2.1.45). Catalysed by non-lysosomal glucosylceramidase: Cri9333_4001.

This pathway is Sphingolipid metabolism - Crinalium epipsammum.
KEGG pathway cep00600
Class: Metabolism > Lipid metabolism
